Pathway: Nonribosomal peptide structures - Caminibacter mediatlanticus
KEGG pathway cmed01054
Organism: Caminibacter mediatlanticus (Prokaryotes > Bacteria > Campylobacterota > Caminibacter)
Derived from the reference map by orthology, which does not show that the pathway is active here.
Class: Metabolism > Metabolism of terpenoids and polyketides

Genes
* FE773_06615: aspartate/glutamate racemase family protein [K01779; EC 5.1.1.13]

Compounds on the reference map, across all species
L-Serine; Viomycin; Bleomycin B2; Microcystin LR; Gramicidin S; Pristinamycin IA; Mycosubtilin; Tyrocidine; Fengycin; Surfactin; Lichenysin D; Iturin A; Bacillomycin D; Syringomycin; Bacitracin A; Aminomalonyl-[acp]; Colibactin
